(R)-pantothenate biosynthesis in Saccharomyces cerevisiae x Saccharomyces kudriavzevii VIN7

Class: Cofactor biosynthesis. Proteins placed by automatic annotation (unreviewed entries).

Sub-pathway: (R)-pantoate from 3-methyl-2-oxobutanoate
Step 1 of 2: 3-methyl-2-oxobutanoate hydroxymethyltransferase (EC 2.1.2.11). Genes: VIN7_0329 (H0GCN6), VIN7_5683 (H0GRG4)
  (6R)-5,10-methylene-5,6,7,8-tetrahydrofolate + 3-methyl-2-oxobutanoate + H2O = 2-dehydropantoate + (6S)-5,6,7,8-tetrahydrofolate [RHEA:11824]

Sub-pathway: (R)-pantothenate from (R)-pantoate and beta-alanine
Step 1 of 1: pantoate--beta-alanine ligase (AMP-forming) (EC 6.3.2.1). Genes: VIN7_2323 (H0GHR0), VIN7_7691 (H0GW50)
  (R)-pantoate + beta-alanine + ATP = (R)-pantothenate + AMP + diphosphate + H(+) [RHEA:10912]
